# Sphingolipid metabolism - Shewanella spartinae
KEGG pathway sspa00600
Organism: Shewanella spartinae (Prokaryotes > Bacteria > other Gammaproteobacteria > Shewanella)
The steps and any description are KEGG's general ones. This genome's genes are matched to them by orthology.
Class: Metabolism > Lipid metabolism

[Reactions]
  Lactosylceramide => Glucosylceramide. Lactosylceramide + H2O <=> Glucosylceramide + D-Galactose (R03355, EC 3.2.1.23). Catalysed by beta-galactosidase: K0I31_16905.
  Gangliotriaosylceramide-II3 sulfate => Lactosylceramide sulfate. Gangliotriaosylceramide-II3 sulfate + H2O <=> Lactosylceramide sulfate + N-Acetyl-D-galactosamine (R12963, EC 3.2.1.52). Catalysed by hexosaminidase: K0I31_05625.
  Globoside => alpha-D-Galactosyl-(1->4)-beta-D-galactosyl-(1->4)-beta-D-glucosyl-(1<->1)-ceramide. alpha-D-Galactosyl-(1->4)-beta-D-galactosyl-(1->4)-beta-D-glucosyl-(1<->1)-ceramide + N-Acetyl-D-galactosamine <=> Globoside + H2O (R04184, EC 3.2.1.52). Catalysed by hexosaminidase: K0I31_05625.
  N-Acetyl-D-galactosaminyl-(N-acetylneuraminyl)-D-galactosyl-D-glucosylceramide => GM3. N-Acetyl-D-galactosaminyl-(N-acetylneuraminyl)-D-galactosyl-D-glucosylceramide + H2O <=> GM3 + N-Acetyl-D-galactosamine (R04586, EC 3.2.1.52). Catalysed by hexosaminidase: K0I31_05625.
  GA2 => Lactosylceramide. GA2 + H2O <=> Lactosylceramide + N-Acetyl-D-galactosamine (R03492, EC 3.2.1.52). Catalysed by hexosaminidase: K0I31_05625.
